2-deoxy-D-ribose 1-phosphate degradation in Leishmania donovani

Class: Carbohydrate degradation. Proteins placed by automatic annotation (unreviewed entries).

Sub-pathway: D-glyceraldehyde 3-phosphate and acetaldehyde from 2-deoxy-alpha-D-ribose 1-phosphate
Step 2 of 2: deoxyribose-phosphate aldolase (EC 4.1.2.4). Genes: LdCL_060016200 (E9B8X1)
  2-deoxy-D-ribose 5-phosphate = D-glyceraldehyde 3-phosphate + acetaldehyde [RHEA:12821]
